One subsystem of EMBL GEMs Bifidobacterium stellenboschense DSM 23968, a genome-scale metabolic model of Bifidobacterium stellenboschense DSM 23968: 3 reactions and 2 genes.
The model file names no subsystems; reactions are grouped by the subsystem or pathway that their identifiers have in BiGG, VMH, KEGG or MetaCyc, so a group may be only a fragment of its pathway.

1. Alpha-N-arabinofuranosidase
   2 H2O + Alpha-L-Arabinan (3 subunits) → 3 L-Arabinose  (extracellular space)
   Genes: WP_034530223.1

2. Ribitol transport in via proton symporter
   H+ [extracellular space] + Ribitol [extracellular space] → H+ [cytosol] + Ribitol [cytosol]
   Genes: WP_034529632.1

3. Ribitol dehydrogenase, EC 1.1.1.56
   Nicotinamide adenine dinucleotide + Ribitol ⇌ H+ + Nicotinamide adenine dinucleotide - reduced + D-Ribulose  (cytosol)

Subsystem: Pentose and glucuronate interconversions